A KEGG organism pathway
Organism: Zymoseptoria tritici (Eukaryotes > Fungi > Ascomycetes > Dothideomycetes)
The steps and any description are KEGG's general ones. This genome's genes are matched to them by orthology.

## Genes
* MYCGRDRAFT_71455: hypothetical protein [K03660; EC 3.2.2.-, 4.2.99.18]
* MYCGRDRAFT_34626: hypothetical protein [K10773; EC 3.2.2.-, 4.2.99.18]
* MYCGRDRAFT_76703: hypothetical protein [K03648; EC 3.2.2.27]
* MYCGRDRAFT_24066: hypothetical protein [K20813; EC 3.2.2.29]
* MYCGRDRAFT_86647: hypothetical protein [K10771; EC 3.1.11.2]
* MYCGRDRAFT_77425: hypothetical protein [K08073; EC 3.1.3.32, 2.7.1.78]
* MYCGRDRAFT_51199: hypothetical protein [K10798; EC 2.4.2.-]
* MYCGRDRAFT_92214: hypothetical protein [K07759; EC 3.2.1.143]
* MYCGRDRAFT_55061: hypothetical protein [K10863; EC 3.6.1.70, 3.6.1.71, 3.6.1.72]
* MYCGRDRAFT_68179: hypothetical protein [K02332; EC 2.7.7.7]
* MYCGRDRAFT_35747: DNA polymerase delta catalytic subunit [K02327; EC 2.7.7.7]
* MYCGRDRAFT_45479: hypothetical protein [K02328]
* MYCGRDRAFT_87430: hypothetical protein [K03504]
* MYCGRDRAFT_47547: hypothetical protein [K03505]
* MYCGRDRAFT_76789: hypothetical protein [K02324; EC 2.7.7.7]
* MYCGRDRAFT_86683: hypothetical protein [K02325; EC 2.7.7.7]
* MYCGRDRAFT_100061: hypothetical protein [K04802]
* MYCGRDRAFT_32502: hypothetical protein [K10754]
* MYCGRDRAFT_100072: replication factor C subunit 2 [K10755]
* MYCGRDRAFT_76271: replication factor C subunit 4 [K10755]
* MYCGRDRAFT_110326: hypothetical protein [K10756]
* MYCGRDRAFT_85700: replication factor C subunit 5 [K10756]
* MYCGRDRAFT_100567: hypothetical protein [K04799; EC 3.1.-.-]
* MYCGRDRAFT_31749: hypothetical protein [K10747; EC 6.5.1.1, 6.5.1.6, 6.5.1.7]
* MYCGRDRAFT_34505: hypothetical protein [K10563; EC 3.2.2.23, 4.2.99.18]
* MYCGRDRAFT_15641: hypothetical protein [K01247; EC 3.2.2.21]

Name of this pathway: Base excision repair - Zymoseptoria tritici
KEGG pathway ztr03410
Class: Genetic Information Processing > Replication and repair
